Pathway: Oxidative phosphorylation - Bacillaceae bacterium IKA-2
KEGG pathway bbam00190
Organism: Bacillaceae bacterium IKA-2 (Prokaryotes > Bacteria > Bacilli > unclassified Bacillaceae)
Genes are placed on KEGG's reference pathway by orthology. The organism may not use every step.
Only part of this genome's gene assignments is listed here.
Class: Metabolism > Energy metabolism

Reactions:
  Succinate + Quinone => Fumarate + Hydroquinone. Quinone + Succinate <=> Hydroquinone + Fumarate (R02164, EC 1.3.5.1). Catalysed by succinate dehydrogenase flavoprotein subunit: sdhA (RJD24_16175); succinate dehydrogenase cytochrome b subunit: RJD24_16180.
  Ubiquinone + NADH + H+ => Ubiquinol + NAD+. Ubiquinone + NADH + H+ + 4 H+ <=> Ubiquinol + NAD+ + 4 H+ (R11945, EC 7.1.1.2). Catalysed by NADH-quinone oxidoreductase subunit H: nuoH (RJD24_02205); NADH-quinone oxidoreductase subunit K: nuoK (RJD24_02220); NADH-quinone oxidoreductase subunit L: nuoL (RJD24_02225).

Other genes on the map:
  atpB (RJD24_02145): F-type H+-transporting ATPase subunit a [K02108]
  atpF (RJD24_02155): F-type H+-transporting ATPase subunit b [K02109]
  atpE (RJD24_02150): F-type H+-transporting ATPase subunit c [K02110]
  atpA (RJD24_02165): F-type H+/Na+-transporting ATPase subunit alpha [K02111; EC 7.1.2.2, 7.2.2.1]
  atpD (RJD24_02175): F-type H+/Na+-transporting ATPase subunit beta [K02112; EC 7.1.2.2, 7.2.2.1]
  atpG (RJD24_02170): F-type H+-transporting ATPase subunit gamma [K02115]
  cyoE (RJD24_14135): heme o synthase [K02257; EC 2.5.1.141]
  cyoE (RJD24_17695): heme o synthase [K02257; EC 2.5.1.141]
  RJD24_00190: b(o/a)3-type cytochrome-c oxidase subunit 1 [K02274; EC 7.1.1.9]
  RJD24_17680: cbb3-type cytochrome c oxidase subunit I [K02274; EC 7.1.1.9]
  ppaX (RJD24_19320): pyrophosphatase PpaX [K06019; EC 3.6.1.1]

Modules complete in this genome:
  Cytochrome c oxidase, prokaryotes (M00155)
  F-type ATPase, prokaryotes and chloroplasts (M00157)
